Cobalamine/B12 biosynthesis in Laribacter hongkongensis HLHK9

Genome GCF_000021025.1 (Betaproteobacteria); 6 of 24 orthologous groups present.

- CysG, Uroporphyrinogen-III C-methyltransferase (COG0007; EC 2.1.1.107): LHK_RS08240 (WP_012697281.1, 252 aa)
  uroporphyrinogen III + 2 S-adenosyl-L-methionine = precorrin-2 + 2 S-adenosyl-L-homocysteine + H(+)
- PduO, Cob(II)alamin adenosyltransferase (COG2096; EC 2.5.1.17): LHK_RS06485 (WP_012696892.1, 188 aa)
  (1) 2 cob(II)alamin + reduced [electron-transfer flavoprotein] + 2 ATP = 2 adenosylcob(III)alamin + 2 triphosphate + oxidized [electron-transfer flavoprotein] + 3 H(+). (2) 2 cob(II)yrinate a,c diamide + reduced [electron-transfer flavoprotein] + 2 ATP = 2 adenosylcob(III)yrinate a,c-diamide + 2 triphosphate + oxidized [electron-transfer flavoprotein] + 3 H(+)
- CbiB, Cobalamin biosynthesis protein CobD/CbiB (COG1270; EC 6.3.1.10): LHK_RS11575 (WP_012698015.1, 307 aa)
  (1) (R)-1-aminopropan-2-yl phosphate + adenosylcob(III)yrate + ATP = adenosylcob(III)inamide phosphate + ADP + phosphate + H(+). (2) (R)-1-aminopropan-2-ol + adenosylcob(III)yrate + ATP = adenosylcob(III)inamide + ADP + phosphate + H(+)
- CobU, Adenosyl cobinamide kinase/adenosyl cobinamide phosphate guanylyltransferase (COG2087; EC 2.7.7.62;EC 2.7.1.156): LHK_RS14810 (WP_012698663.1, 171 aa)
  adenosylcob(III)inamide phosphate + GTP + H(+) = adenosylcob(III)inamide-GDP + diphosphate; (1) adenosylcob(III)inamide + GTP = adenosylcob(III)inamide phosphate + GDP + H(+). (2) adenosylcob(III)inamide + ATP = adenosylcob(III)inamide phosphate + ADP + H(+)
- CobS, Cobalamin synthase CobS (adenosylcobinamide-GDP ribazoletransferase) (COG0368; EC 2.7.8.26): LHK_RS14780 (WP_012698657.1, 244 aa)
  (1) alpha-ribazole + adenosylcob(III)inamide-GDP = adenosylcob(III)alamin + GMP + H(+). (2) alpha-ribazole 5'-phosphate + adenosylcob(III)inamide-GDP = adenosylcob(III)alamin 5'-phosphate + GMP + H(+)
- CobT, NaMN:DMB phosphoribosyltransferase (COG2038; EC 2.4.2.21): LHK_RS14820 (WP_012698665.1, 344 aa)
  5,6-dimethylbenzimidazole + nicotinate beta-D-ribonucleotide = alpha-ribazole 5'-phosphate + nicotinate + H(+)
Not found in this genome: CobF (COG2243), CobJ (COG1010), CobM (COG2875), CobK (COG2099), CobL (COG2241), CobL (COG2242), CobH (COG2082), CobB (COG1797), CobN (COG1429), CobT2 (COG4547), BtuR (COG2109), CobQ (COG1492), CobY (COG2266), CbiK (COG4822), SirB (COG2138), CbiG (COG2073), CbiD (COG1903), CbiZ (COG1865)
